Metabolic network bigg_iJO1366 of Escherichia coli (strain K12): one group of reactions.

- Acetyl-CoA:butyrate-CoA transferase (BUTCT): acetyl-CoA + butanoate => butanoyl-CoA + acetate [cytoplasm]. Genes: atoA and atoD
- Gamma-butyrobetainyl-CoA: carnitine CoA transferase (CRNBTCT): (R)-carnitine + 4-(trimethylamino)butanoyl-CoA <=> Gamma-butyrobetaine + (R)-carnitinyl-CoA [cytoplasm]. Genes: caiB
- Cyanide sulfurtransferase (periplasmic) (CYANSTpp): thiosulfate + hydrogen cyanide => thiocyanate + 2 H(+) + sulfite [periplasmic space]. Genes: pspE
- Cyanide sulfurtransferase (CYANST): thiosulfate + hydrogen cyanide => thiocyanate + 2 H(+) + sulfite [cytoplasm]. Genes: glpE
- 3-mercaptopyruvate sulfurtransferase (MCPST): 2-oxo-3-sulfanylpropanoate + hydrogen cyanide => thiocyanate + H(+) + pyruvate [cytoplasm]. Genes: sseA
- Crotonobetainyl-CoA: carnitine CoA transferase (CRNCBCT): (R)-carnitine + crotonobetainyl-CoA <=> Crotonobetaine + (R)-carnitinyl-CoA [cytoplasm]. Genes: caiB
- Acetyl-CoA:hexanoate-CoA transferase (HXCT): acetyl-CoA + hexanoate => hexanoyl-CoA + acetate [cytoplasm]. Genes: atoA and atoD
- Propanoyl-CoA: succinate CoA-transferase (PPCSCT): propanoyl-CoA + succinate => propanoate + succinyl-CoA [cytoplasm]. Genes: scpC
- Acetyl-CoA:acetoacetyl-CoA transferase (ACACCT): acetyl-CoA + acetoacetate => acetoacetyl-CoA + acetate [cytoplasm]. Genes: atoA and atoD
- Formyl-CoA Transferase (FORCT): oxalate + formyl-CoA <=> formate + oxalyl-CoA [cytoplasm]. Genes: frc

Group: Transferases: transferring sulfur-containing groups (EC 2.8)
